Protoporphyrin-IX biosynthesis in Dactylococcopsis salina PCC 8305

Class: Porphyrin-containing compound metabolism. Proteins placed by automatic annotation (unreviewed entries).

Sub-pathway: 5-aminolevulinate from L-glutamyl-tRNA(Glu)
Step 1 of 2: glutamyl-tRNA reductase (EC 1.2.1.70). Genes: hemA (Dacsa_2466, K9YX25)
  (S)-4-amino-5-oxopentanoate + tRNA(Glu) + NADP(+) = L-glutamyl-tRNA(Glu) + NADPH + H(+) [RHEA:12344]
Step 2 of 2: glutamate-1-semialdehyde 2,1-aminomutase (EC 5.4.3.8). Genes: hemL (Dacsa_3449, K9YYB5)
  (S)-4-amino-5-oxopentanoate = 5-aminolevulinate [RHEA:14265]

Sub-pathway: coproporphyrinogen-III from 5-aminolevulinate
Step 1 of 4: porphobilinogen synthase (EC 4.2.1.24). Genes: Dacsa_3317 (K9YY33)
  2 5-aminolevulinate = porphobilinogen + 2 H2O + H(+) [RHEA:24064]
Step 3 of 4: uroporphyrinogen-III synthase (EC 4.2.1.75). Genes: Dacsa_3102 (K9YXH2)
  hydroxymethylbilane = uroporphyrinogen III + H2O [RHEA:18965]
Step 4 of 4: uroporphyrinogen decarboxylase (EC 4.1.1.37). Genes: hemE (Dacsa_0413, K9YRV0)
  uroporphyrinogen III + 4 H(+) = coproporphyrinogen III + 4 CO2 [RHEA:19865]

Sub-pathway: protoporphyrinogen-IX from coproporphyrinogen-III (AdoMet route)
Step 1 of 1: coproporphyrinogen dehydrogenase (EC 1.3.98.3). Genes: Dacsa_1978 (K9YWA2)
  coproporphyrinogen III + 2 S-adenosyl-L-methionine = protoporphyrinogen IX + 2 5'-deoxyadenosine + 2 L-methionine + 2 CO2 [RHEA:15425]

Sub-pathway: protoporphyrinogen-IX from coproporphyrinogen-III (O2 route)
Step 1 of 1: coproporphyrinogen oxidase (EC 1.3.3.3). Genes: hemF (Dacsa_0892, K9YTD4)
  coproporphyrinogen III + O2 + 2 H(+) = protoporphyrinogen IX + 2 CO2 + 2 H2O [RHEA:18257]
